# Teichoic acid biosynthesis - Porphyromonas cangingivalis
KEGG pathway pcag00552
Organism: Porphyromonas cangingivalis (Prokaryotes > Bacteria > Bacteroidota > Porphyromonas)
Derived from the reference map by orthology, which does not show that the pathway is active here.
Class: Metabolism > Glycan biosynthesis and metabolism

## Reactions
  di-trans,poly-cis-Undecaprenyl diphosphate => di-trans,poly-cis-Undecaprenyl phosphate. di-trans,poly-cis-Undecaprenyl diphosphate + H2O <=> di-trans,poly-cis-Undecaprenyl phosphate + Orthophosphate (R05627, EC 3.6.1.27). Catalysed by undecaprenyl-diphosphatase: uppP (NCTC12856_00019).
  UDP-N-acetyl-D-glucosamine + di-trans,poly-cis-Undecaprenyl phosphate => N-Acetyl-alpha-D-glucosaminyl-diphospho-ditrans,octacis-undecaprenol. UDP-N-acetyl-D-glucosamine + di-trans,poly-cis-Undecaprenyl phosphate <=> N-Acetyl-alpha-D-glucosaminyl-diphospho-ditrans,octacis-undecaprenol + UMP (R12859, EC 2.7.8.33). Catalysed by UDP-GlcNAc:undecaprenyl-phosphate/decaprenyl-phosphate GlcNAc-1-phosphate transferase: wecA (NCTC12856_02046).
